Prephenate biosynthesis in Scandinavium goeteborgense

Class: Metabolic intermediate biosynthesis. Proteins placed by automatic annotation (unreviewed entries).

Sub-pathway: prephenate from chorismate
Step 1 of 1: chorismate mutase (EC 5.4.99.5); prephenate dehydrogenase (EC 1.3.1.12). Genes: EC847_1059 (A0A4R6EKS2)
  chorismate = prephenate [RHEA:13897]
  prephenate + NAD(+) = 3-(4-hydroxyphenyl)pyruvate + CO2 + NADH [RHEA:13869]
Step 1 of 1: chorismate mutase (EC 5.4.99.5); prephenate dehydratase (EC 4.2.1.51). Genes: EC847_1057 (A0A4R6EIA2)
  chorismate = prephenate [RHEA:13897]
  prephenate + H(+) = 3-phenylpyruvate + CO2 + H2O [RHEA:21648]
